Organism: Vibrio mimicus. Proteins placed by automatic annotation (unreviewed entries).

Sub-pathway: L-seryl-tRNA(Sec) from L-serine and tRNA(Sec)
Step 1 of 1: serine--tRNA ligase (EC 6.1.1.11). Genes: serS (AL544_018950, A0A1D8SC12)
  tRNA(Sec) + L-serine + ATP = L-seryl-tRNA(Sec) + AMP + diphosphate + H(+) [RHEA:42580]
  tRNA(Ser) + L-serine + ATP = L-seryl-tRNA(Ser) + AMP + diphosphate + H(+) [RHEA:12292]

Pathway: selenocysteinyl-tRNA(Sec) biosynthesis (aminoacyl-trna biosynthesis) in Vibrio mimicus.
